# DNA damage response > homologous recombination repair (HR) > Smc5-Smc6 complex > NSE1-NSE3-NSE4 subcomplex > ubiquitin ligase component NSE1

Organism: Phyllostachys edulis
Source: MapMan bin assignment (PLAZA 5.0)

Genes assigned to this bin (6):
- PH02Gene18225
- PH02Gene18651
- PH02Gene32581
- PH02Gene44126
- PH02Gene45253
- PH02Gene49913

Identifier: 14.3.6.2.2
Parent bin: DNA damage response > homologous recombination repair (HR) > Smc5-Smc6 complex > NSE1-NSE3-NSE4 subcomplex
